Organism: Kushneria marisflavi SW32, genome GCF_002157205.1 (Gammaproteobacteria); 11 of 11 orthologous groups of one pathway present.

- PrsA, Phosphoribosylpyrophosphate synthetase (COG0462; EC 2.7.6.1): B9H00_RS15080 (WP_174678732.1, 313 aa)
  D-ribose 5-phosphate + ATP = 5-phospho-alpha-D-ribose 1-diphosphate + AMP + H(+)
- HisG, ATP phosphoribosyltransferase (COG0040; EC 2.4.2.17): B9H00_RS15365 (WP_086623122.1, 218 aa)
  1-(5-phospho-beta-D-ribosyl)-ATP + diphosphate = 5-phospho-alpha-D-ribose 1-diphosphate + ATP
- HisI2, Phosphoribosyl-ATP pyrophosphohydrolase (COG0140; EC 3.6.1.31): B9H00_RS12620 (WP_086900940.1, 112 aa)
  1-(5-phospho-beta-D-ribosyl)-ATP + H2O = 1-(5-phospho-beta-D-ribosyl)-5'-AMP + diphosphate + H(+)
- HisI1, Phosphoribosyl-AMP cyclohydrolase (COG0139; EC 3.5.4.19): B9H00_RS00265 (WP_086898963.1, 149 aa)
  1-(5-phospho-beta-D-ribosyl)-5'-AMP + H2O = 1-(5-phospho-beta-D-ribosyl)-5-[(5-phospho-beta-D-ribosylamino)methylideneamino]imidazole-4-carboxamide
- HisA, Phosphoribosylformimino-5-aminoimidazole carboxamide ribonucleotide (ProFAR) isomerase (COG0106; EC 5.3.1.16): B9H00_RS11010 (WP_086900703.1, 248 aa)
  1-(5-phospho-beta-D-ribosyl)-5-[(5-phospho-beta-D-ribosylamino)methylideneamino]imidazole-4-carboxamide = 5-[(5-phospho-1-deoxy-D-ribulos-1-ylimino)methylamino]-1-(5-phospho-beta-D-ribosyl)imidazole-4-carboxamide
- HisF, Imidazole glycerol-phosphate, synthase subunit (COG0107; EC 4.3.2.10): B9H00_RS11005 (WP_086900702.1, 257 aa)
  5-[(5-phospho-1-deoxy-D-ribulos-1-ylimino)methylamino]-1-(5-phospho-beta-D-ribosyl)imidazole-4-carboxamide + L-glutamine = D-erythro-1-(imidazol-4-yl)glycerol 3-phosphate + 5-amino-1-(5-phospho-beta-D-ribosyl)imidazole-4-carboxamide + L-glutamate + H(+)
- HisH, Imidazole glycerol-phosphate synthase, glutamine amidotransferase subunit (COG0118; EC 4.3.2.10): B9H00_RS11015 (WP_086900704.1, 214 aa)
  5-[(5-phospho-1-deoxy-D-ribulos-1-ylimino)methylamino]-1-(5-phospho-beta-D-ribosyl)imidazole-4-carboxamide + L-glutamine = D-erythro-1-(imidazol-4-yl)glycerol 3-phosphate + 5-amino-1-(5-phospho-beta-D-ribosyl)imidazole-4-carboxamide + L-glutamate + H(+)
- HisB2, Imidazole glycerol-phosphate dehydratase (COG0131; EC 4.2.1.19): B9H00_RS11020 (WP_086901837.1, 199 aa)
  D-erythro-1-(imidazol-4-yl)glycerol 3-phosphate = 3-(imidazol-4-yl)-2-oxopropyl phosphate + H2O
- HisB1/GmhB, Histidinol phosphatase, HAD superfamily (COG0241; EC 3.1.3.15): B9H00_RS08165 (WP_086900238.1, 193 aa)
  L-histidinol phosphate + H2O = L-histidinol + phosphate
- HIS2, Histidinol phosphatase, PHP family (COG1387; EC 3.1.3.15): B9H00_RS10840 (WP_086900678.1, 570 aa)
  L-histidinol phosphate + H2O = L-histidinol + phosphate
- HisD, Histidinol dehydrogenase (COG0141; EC 1.1.1.23): B9H00_RS15370 (WP_086901385.1, 438 aa)
  L-histidinol + 2 NAD(+) + H2O = L-histidine + 2 NADH + 3 H(+)

Pathway or system: Histidine biosynthesis.
